Organism: Panstrongylus megistus. Proteins placed by automatic annotation (unreviewed entries).

Member: glycogen(starch) synthase (EC 2.4.1.11). Genes: A0A069DNT0
  [(1->4)-alpha-D-glucosyl](n) + UDP-alpha-D-glucose = [(1->4)-alpha-D-glucosyl](n+1) + UDP + H(+) [RHEA:18549]
Member: UTP--glucose-1-phosphate uridylyltransferase (EC 2.7.7.9). Genes: A0A069DZ74
  alpha-D-glucose 1-phosphate + UTP + H(+) = UDP-alpha-D-glucose + diphosphate [RHEA:19889]

Pathway: glycogen biosynthesis (glycan biosynthesis) in Panstrongylus megistus.
